# Starch and sucrose metabolism - Pseudomonas monteilii SB3078
KEGG pathway pmon00500
Organism: Pseudomonas monteilii SB3078 (Prokaryotes > Bacteria > other Gammaproteobacteria > Pseudomonas)
Projected from a reference pathway through KEGG orthologs, so not all of it need apply to this organism.
Class: Metabolism > Carbohydrate metabolism

## Trehalose biosynthesis, D-glucose-1P => trehalose (module M00565, partly present)
Step 1: D-Glucose 1-phosphate => ADP-glucose. Reaction R00948. No gene is listed for this step.
Step 2: ADP-glucose => Amylose. ADP-glucose + Amylose <=> ADP + Amylose (R02421, EC 2.4.1.21). Catalysed by starch synthase: X969_16475.
Step 3: Amylose <=> Starch (R02110, EC 2.4.1.18). Catalysed by 1,4-alpha-glucan branching enzyme: X969_16515.
Step 4: Starch => Maltodextrin. Starch + n H2O <=> (n+1) Maltodextrin (R11261, EC 3.2.1.68). Catalysed by isoamylase: X969_16500.
Step 5: Maltodextrin <=> 1-alpha-D-[(1->4)-alpha-D-Glucosyl](n-1)-alpha-D-glucopyranoside (R01824, EC 5.4.99.15). Catalysed by (1->4)-alpha-D-glucan 1-alpha-D-glucosylmutase: X969_16490.
Step 6: 1-alpha-D-[(1->4)-alpha-D-Glucosyl](n-1)-alpha-D-glucopyranoside => alpha,alpha-Trehalose. 1-alpha-D-[(1->4)-alpha-D-Glucosyl](n-1)-alpha-D-glucopyranoside + H2O <=> alpha,alpha-Trehalose + Maltodextrin (R11256, EC 3.2.1.141). Catalysed by maltooligosyltrehalose trehalohydrolase: X969_16480.

## Glycogen degradation, glycogen => glucose-6P (module M00855, partly present)
Step 1: Starch => D-Glucose 1-phosphate. Starch + Orthophosphate <=> Amylose + D-Glucose 1-phosphate (R02111, EC 2.4.1.1). Catalysed by glycogen phosphorylase: X969_24130; 4-alpha-glucanotransferase: X969_16485.
Step 2: D-Glucose 1-phosphate <=> D-Glucose 6-phosphate (R08639, EC 5.4.2.2). Catalysed by phosphoglucomutase: X969_14760; phosphomannomutase / phosphoglucomutase: X969_25390, X969_05015.

## Further reactions
- D-Glucose 1-phosphate => UDP-glucose. UTP + D-Glucose 1-phosphate <=> Diphosphate + UDP-glucose (R00289, EC 2.7.7.9). Catalysed by UTP--glucose-1-phosphate uridylyltransferase: X969_15930.
- D-Glucose => D-Glucose 6-phosphate. ATP + D-Glucose <=> ADP + D-Glucose 6-phosphate (R00299, EC 2.7.1.2). Catalysed by glucokinase: X969_03420.
- D-Glucose 6-phosphate <=> D-Fructose 6-phosphate (R00771, EC 5.3.1.9). Catalysed by glucose-6-phosphate isomerase: X969_22425.
- alpha-Maltose 1-phosphate => Amylose. alpha-Maltose 1-phosphate + Amylose(n) <=> Orthophosphate + Amylose(n+2) (R09994, EC 2.4.99.16). Catalysed by starch synthase (maltosyl-transferring): X969_16525.
- Cellobiose => D-Glucose. Cellobiose + H2O <=> 2 D-Glucose (R00306, EC 3.2.1.21). Catalysed by beta-glucosidase: X969_20910.
- Cellodextrin => Cellobiose + D-Glucose. Cellodextrin + (n-2) H2O <=> (n-2) D-Glucose + Cellobiose (R02887, EC 3.2.1.21). Catalysed by beta-glucosidase: X969_20910.
- Starch <=> Dextrin + Maltose (R02112, EC 3.2.1.1). Catalysed by maltose alpha-D-glucosyltransferase / alpha-amylase: X969_16520.
- Maltose <=> alpha,alpha-Trehalose (R01557, EC 5.4.99.16). Catalysed by maltose alpha-D-glucosyltransferase / alpha-amylase: X969_16520.
- Maltose => D-Glucose + Amylose. Amylose + n D-Glucose <=> n Maltose (R05196, EC 2.4.1.25). Catalysed by 4-alpha-glucanotransferase: X969_16485.
- Maltodextrin => Maltose. Maltodextrin + H2O <=> Maltose (R11262, EC 3.2.1.1). Catalysed by maltose alpha-D-glucosyltransferase / alpha-amylase: X969_16520.
- beta-D-Glucoside => D-Glucose. beta-D-Glucoside + H2O <=> D-Glucose + ROH (R03527, EC 3.2.1.21). Catalysed by beta-glucosidase: X969_20910.
